# Glycerolipid metabolism - Paenibacillus nuruki
KEGG pathway pnk00561
Organism: Paenibacillus nuruki (Prokaryotes > Bacteria > Bacilli > Paenibacillus)
Projected from a reference pathway through KEGG orthologs, so not all of it need apply to this organism.
Class: Metabolism > Lipid metabolism

Acylglycerol degradation (module M00098, partly present):
1. Triacylglycerol => 1,2-Diacyl-sn-glycerol. Triacylglycerol + H2O <=> 1,2-Diacyl-sn-glycerol + Fatty acid (R02250, EC 3.1.1.3). Catalysed by triacylglycerol lipase: AASFL403_21520.
2. 1,2-Diacyl-sn-glycerol => 1-Acylglycerol. 1,2-Diacyl-sn-glycerol + H2O <=> 1-Acylglycerol + Fatty acid (R02687, EC 3.1.1.3). Catalysed by triacylglycerol lipase: AASFL403_21520.
3. 1-Acylglycerol => Glycerol. Reaction R01351. No gene is listed for this step.

Further reactions:
1-Acyl-sn-glycerol 3-phosphate => Phosphatidate. Phosphatidate + CoA <=> 1-Acyl-sn-glycerol 3-phosphate + Acyl-CoA (R02241, EC 2.3.1.51). Catalysed by 1-acyl-sn-glycerol-3-phosphate acyltransferase: AASFL403_04900.
Glycerol => sn-Glycerol 3-phosphate. ATP + Glycerol <=> ADP + sn-Glycerol 3-phosphate (R00847, EC 2.7.1.30). Catalysed by glycerol kinase: glpK (AASFL403_00225).
Acyl phosphate + sn-Glycerol 3-phosphate => 1-Acyl-sn-glycerol 3-phosphate. Acyl phosphate + sn-Glycerol 3-phosphate <=> 1-Acyl-sn-glycerol 3-phosphate + Orthophosphate (R12241, EC 2.3.1.275). Catalysed by acyl phosphate:glycerol-3-phosphate acyltransferase: plsY (AASFL403_04915).
1,2-Diacyl-sn-glycerol => Phosphatidate. ATP + 1,2-Diacyl-sn-glycerol <=> ADP + Phosphatidate (R02240, EC 2.7.1.107). Catalysed by diacylglycerol kinase (ATP): AASFL403_15510.
1,2-Diacyl-sn-glycerol => 3-D-Glucosyl-1,2-diacylglycerol. UDP-glucose + 1,2-Diacyl-sn-glycerol <=> UDP + 3-D-Glucosyl-1,2-diacylglycerol (R02689, EC 2.4.1.315). Catalysed by processive 1,2-diacylglycerol beta-glucosyltransferase: AASFL403_12800, AASFL403_16645.
3-D-Glucosyl-1,2-diacylglycerol => Diglucosyldiacylglycerol. 3-D-Glucosyl-1,2-diacylglycerol + UDP-glucose <=> Diglucosyldiacylglycerol + UDP (R04377, EC 2.4.1.315). Catalysed by processive 1,2-diacylglycerol beta-glucosyltransferase: AASFL403_12800, AASFL403_16645.
Diglucosyldiacylglycerol => Glycerophosphoglycoglycerolipid. Phosphatidylglycerol + Diglucosyldiacylglycerol <=> 1,2-Diacyl-sn-glycerol + Glycerophosphoglycoglycerolipid (R05081, EC 2.7.8.20). Catalysed by lipoteichoic acid synthase: AASFL403_11260.
Digalactosyl-diacylglycerol => 1,2-Diacyl-3-beta-D-galactosyl-sn-glycerol. Digalactosyl-diacylglycerol + H2O <=> 1,2-Diacyl-3-beta-D-galactosyl-sn-glycerol + D-Galactose (R04470, EC 3.2.1.22). Catalysed by alpha-galactosidase: AASFL403_06925, AASFL403_17835; alpha-galactosidase: AASFL403_15895, AASFL403_22230.
alpha-Kojibiosyldiacylglycerol => Glycerophosphoglycoglycerolipid. Phosphatidylglycerol + alpha-Kojibiosyldiacylglycerol <=> 1,2-Diacyl-sn-glycerol + Glycerophosphoglycoglycerolipid (R10849, EC 2.7.8.20). Catalysed by lipoteichoic acid synthase: AASFL403_11260.
Glycerol <=> Glycerone. Glycerol + NAD+ <=> Glycerone + NADH + H+ (R01034, EC 1.1.1.6). Catalysed by glycerol dehydrogenase: AASFL403_10935, AASFL403_15625.
D-Glyceraldehyde <=> D-Glycerate. D-Glyceraldehyde + NAD+ + H2O <=> D-Glycerate + NADH + H+ (R01752, EC 1.2.1.3). Catalysed by aldehyde dehydrogenase (NAD+): AASFL403_07780, AASFL403_09455, AASFL403_17140.
D-Glycerate => 2-Phospho-D-glycerate. D-Glycerate + ATP <=> 2-Phospho-D-glycerate + ADP (R08572, EC 2.7.1.165). Catalysed by glycerate 2-kinase: AASFL403_19455.
Glycerol <=> D-Glyceraldehyde. Glycerol + NADP+ <=> D-Glyceraldehyde + NADPH + H+ (R01041, EC 1.1.1.2). Catalysed by alcohol dehydrogenase (NADP+): adhA (AASFL403_07550).
Acyl-[acyl-carrier protein] => Acyl phosphate. Acyl-[acyl-carrier protein] + Orthophosphate <=> Acyl phosphate + Acyl-carrier protein (R12240, EC 2.3.1.274). Catalysed by phosphate acyltransferase: plsX (AASFL403_10390).
